Organism: Nocardioides jejuensis. Proteins placed by automatic annotation (unreviewed entries).

Sub-pathway: FMN from riboflavin (ATP route)
Step 1 of 1: riboflavin kinase (EC 2.7.1.26); FAD synthase (EC 2.7.7.2). Genes: EPD65_15090 (A0A4V2NXJ0)
  riboflavin + ATP = FMN + ADP + H(+) [RHEA:14357]
  FMN + ATP + H(+) = FAD + diphosphate [RHEA:17237]

Pathway: FMN biosynthesis (cofactor biosynthesis) in Nocardioides jejuensis.
